TRMT112: predicted functional interactions
Reactome functional interaction network. Organism: Homo sapiens.

TRMT112 has a predicted functional interaction (classifier score) with ALKBH8 (0.89), BYSL (0.89), DIMT1 (0.89), METTL5 (0.94), NOB1 (0.89), NOP2 (0.88), NSUN5 (0.88), RIOK1 (0.94), RPS15 (0.89), RPS17 (0.95), RPS19 (0.90), RPS24 (0.89), RPS25 (0.91), RPS27 (0.92), RPS28 (0.92), RPS7 (0.92), RRP1B (0.91), THUMPD2 (0.89), UTP14A (0.93).